A KEGG organism pathway
Organism: Methylophaga thalassica (Prokaryotes > Bacteria > other Gammaproteobacteria > Methylophaga)
Genes are placed on KEGG's reference pathway by orthology. The organism may not use every step.

Reactions:
- D-Ornithine <=> 5-Amino-2-oxopentanoic acid. D-Ornithine + 2-Oxo acid <=> 5-Amino-2-oxopentanoic acid + D-Amino acid (R02459, EC 2.6.1.21). Catalysed by D-alanine transaminase: dat (VSX76_12965).
- D-Arginine <=> 5-Guanidino-2-oxopentanoate. D-Arginine + 2-Oxo acid <=> 5-Guanidino-2-oxopentanoate + D-Amino acid (R02924, EC 2.6.1.21). Catalysed by D-alanine transaminase: dat.
- L-Alanine <=> D-Alanine (R00401, EC 5.1.1.1). Catalysed by alanine racemase: alr (VSX76_05255).
- D-Alanine <=> Pyruvate. D-Alanine + 2-Oxoglutarate <=> Pyruvate + D-Glutamate (R01148, EC 2.6.1.21). Catalysed by D-alanine transaminase: dat.
- D-Alanine => D-Alanyl-D-alanine. ATP + 2 D-Alanine <=> ADP + Orthophosphate + D-Alanyl-D-alanine (R01150, EC 6.3.2.4). Catalysed by D-alanine-D-alanine ligase: VSX76_05360.
- D-Alanine <=> Pyruvate. D-Amino acid + Pyruvate <=> 2-Oxo acid + D-Alanine (R01344, EC 2.6.1.21). Catalysed by D-alanine transaminase: dat.
- D-Glutamate => UDP-N-acetylmuramoyl-L-alanyl-D-glutamate. ATP + UDP-N-acetylmuramoyl-L-alanine + D-Glutamate <=> ADP + Orthophosphate + UDP-N-acetylmuramoyl-L-alanyl-D-glutamate (R02783, EC 6.3.2.9). Catalysed by UDP-N-acetylmuramoylalanine--D-glutamate ligase: murD (VSX76_05335).
- L-Glutamate <=> D-Glutamate (R00260, EC 5.1.1.3). Catalysed by glutamate racemase: murI (VSX76_11150).
- D-Phenylalanine <=> Phenylpyruvate. D-Phenylalanine + 2-Oxoglutarate <=> Phenylpyruvate + D-Glutamate (R01582, EC 2.6.1.21). Catalysed by D-alanine transaminase: dat.
- LL-2,6-Diaminoheptanedioate <=> meso-2,6-Diaminoheptanedioate (R02735, EC 5.1.1.7). Catalysed by diaminopimelate epimerase: dapF (VSX76_04095).
- meso-2,6-Diaminoheptanedioate => L-Lysine. meso-2,6-Diaminoheptanedioate <=> L-Lysine + CO2 (R00451, EC 4.1.1.20). Catalysed by diaminopimelate decarboxylase: lysA (VSX76_04090).
- D-Lysine => 6-Amino-2-oxohexanoate. D-Lysine + 2-Oxo acid <=> 6-Amino-2-oxohexanoate + D-Amino acid (R02851, EC 2.6.1.21). Catalysed by D-alanine transaminase: dat.

This pathway is D-Amino acid metabolism - Methylophaga thalassica.
KEGG pathway mtha00470
Class: Metabolism > Metabolism of other amino acids
